MapMan bin: Lipid metabolism > fatty acid metabolism > endoplasmic reticulum-localized fatty acid elongase (FAE) system > very long chain fatty acid elongation
Species: Spirodela polyrhiza
Database: MapMan bin assignment (MapMan store resource 545)
Identifier: 5.1.6.2
Parent bin: Lipid metabolism > fatty acid metabolism > endoplasmic reticulum-localized fatty acid elongase (FAE) system
Child terms with annotated genes: Lipid metabolism > fatty acid metabolism > endoplasmic reticulum-localized fatty acid elongase (FAE) system > very long chain fatty acid elongation > catalytic protein (CER2) (1)

Lipid metabolism > fatty acid metabolism > endoplasmic reticulum-localized fatty acid elongase (FAE) system > very long chain fatty acid elongation > catalytic protein (CER2) (1):
spipo9g0029300
